Tetrahydrofolate interconversion in Chondromyces apiculatus DSM 436

Class: One-carbon metabolism. Proteins placed by automatic annotation (unreviewed entries).

Member: glycine hydroxymethyltransferase (EC 2.1.2.1). Genes: glyA (CAP_8905, A0A017SV69)
  (6R)-5,10-methylene-5,6,7,8-tetrahydrofolate + glycine + H2O = (6S)-5,6,7,8-tetrahydrofolate + L-serine [RHEA:15481]
Member: formate--tetrahydrofolate ligase (EC 6.3.4.3). Genes: fhs (CAP_0850, A0A017STV9)
  (6S)-5,6,7,8-tetrahydrofolate + formate + ATP = (6R)-10-formyltetrahydrofolate + ADP + phosphate [RHEA:20221]
Member: methylenetetrahydrofolate dehydrogenase (NADP(+)) (EC 1.5.1.5); methenyltetrahydrofolate cyclohydrolase (EC 3.5.4.9). Genes: folD (CAP_6873, A0A017TGV3)
  (6R)-5,10-methylene-5,6,7,8-tetrahydrofolate + NADP(+) = (6R)-5,10-methenyltetrahydrofolate + NADPH [RHEA:22812]
  (6R)-5,10-methenyltetrahydrofolate + H2O = (6R)-10-formyltetrahydrofolate + H(+) [RHEA:23700]
Other members. Genes: CAP_2075 (A0A017TBA0)
